# RNA processing > organelle machinery > pre-mRNA splicing > plastidial RNA splicing > splicing factor (OTP51)

Organism: Zostera marina
Source: MapMan bin assignment (PLAZA 5.0)

Genes assigned to this bin (1):
- Zosma05g04800

Identifier: 16.11.4.1.4
Parent bin: RNA processing > organelle machinery > pre-mRNA splicing > plastidial RNA splicing
